A KEGG organism pathway
Organism: Corynebacterium sphenisci (Prokaryotes > Bacteria > Actinomycetota > Corynebacterium)
Derived from the reference map by orthology, which does not show that the pathway is active here.

[Genes]
- CSPHI_04780: D-alanine--D-alanine ligase [K01921; EC 6.3.2.4]
- CSPHI_02130: hypothetical protein [K01775; EC 5.1.1.1]
- CSPHI_07855: UDP-N-acetylmuramoyl-tripeptide--D-alanyl-D-alanine ligase [K01929; EC 6.3.2.10]
- CSPHI_07850: phospho-N-acetylmuramoyl-pentapeptide-transferase [K01000; EC 2.7.8.13]
- CSPHI_07835: UDP-diphospho-muramoylpentapeptide beta-N-acetylglucosaminyltransferase [K02563; EC 2.4.1.227]

This pathway is Vancomycin resistance - Corynebacterium sphenisci.
KEGG pathway csph01502
Class: Human Diseases > Drug resistance: antimicrobial

Vancomycin (VCM) is a glycopeptide antibiotic agent that inhibits the synthesis of peptidolgycan in the production of bacterial cell walls. It is active in most Gram-positive bacteria and acts by binding to the D-Ala-D-Ala C-terminus of pentapeptide, thus blocking the addition of subunits to the peptidoglycan backbone. The resistance to VCM was first described among enterococci in the late 1980s in Europe. Subsequently, vancomycin-resistant enteococci (VRE) have been observed in many countries. The genes encoding resistance are carried on plasmids that can tranfer themselves from cell to cell and on tranponsons that can jump from plamids to the chromosome. Up to now, at least six resistance operon types are characterized, namely VanA, VanB, VanC, VanD, VanE and VanG. The VanA and VanB operons are detected on plasmids or in the chromosome, whereas the rest are found in the chromosome. In addition, Streptomyces, which is non-pathogenic, non-glycopeptide-producing actinomycete, also shows high-level resistance to VCM. In Streptomyces, novel genes (vanK and vanJ) are characterized with no counterparts found in the resistance clusters of pathogenic bacteria. The expression of vancomycin resistance pathway is induced by the VanS-VanR two component system, and D-Ala-D-Lac or D-Ala-D-Ser dipsipeptides are formed in place of D-Ala-D-Ala dipeptide. Thus, VCM cannot bind to pentadepsipeptide[D-Lac] or pentadepsipeptide[D-Ser]. The D-Ala-D-Lac variation shows high levels of resistance to VCM, especially in VanA type, wheras the D-Ala-D-Ser variation shows low levels of resistance. The modified pepidoglycan can interact with cross-linking enzymes (PBPs), thus cell wall is successfully formed.
